Valine, leucine and isoleucine degradation - Paracoccus stylophorae
KEGG pathway pstl00280
Organism: Paracoccus stylophorae (Prokaryotes > Bacteria > Alphaproteobacteria > Paracoccus)
The steps and any description are KEGG's general ones. This genome's genes are matched to them by orthology.
Class: Metabolism > Amino acid metabolism

Propanoyl-CoA metabolism, propanoyl-CoA => succinyl-CoA (module M00741, complete in this genome):
Step 1: Propanoyl-CoA => (S)-Methylmalonyl-CoA. ATP + Propanoyl-CoA + HCO3- <=> ADP + Orthophosphate + (S)-Methylmalonyl-CoA (R01859, EC 6.4.1.3). Catalysed by propionyl-CoA carboxylase alpha subunit: JHW45_08925; propionyl-CoA carboxylase beta subunit: JHW45_08900; acetyl-CoA/propionyl-CoA/long-chain acyl-CoA carboxylase, biotin carboxylase, biotin carboxyl carrier protein: JHW45_06605.
Step 2: (S)-Methylmalonyl-CoA <=> (R)-Methylmalonyl-CoA. (R)-Methylmalonyl-CoA <=> (S)-Methylmalonyl-CoA (R02765, EC 5.1.99.1). Catalysed by methylmalonyl-CoA/ethylmalonyl-CoA epimerase: mce (JHW45_04895).
Step 3: (R)-Methylmalonyl-CoA <=> Succinyl-CoA (R00833, EC 5.4.99.2). Catalysed by methylmalonyl-CoA mutase: scpA (JHW45_08945).

Leucine degradation, leucine => acetoacetate + acetyl-CoA (module M00036, partly present):
Step 1: L-Leucine <=> 4-Methyl-2-oxopentanoate. L-Leucine + 2-Oxoglutarate <=> 4-Methyl-2-oxopentanoate + L-Glutamate (R01090, EC 2.6.1.42). Catalysed by branched-chain amino acid aminotransferase: JHW45_08125, JHW45_10285, JHW45_16415.
Step 2: 4-Methyl-2-oxopentanoate + Enzyme N6-(lipoyl)lysine => [Dihydrolipoyllysine-residue (2-methylpropanoyl)transferase] S-(3-methylbutanoyl)dihydrolipoyllysine. Reaction R07601 then R07602. No gene is listed for this step.
Step 3: [Dihydrolipoyllysine-residue (2-methylpropanoyl)transferase] S-(3-methylbutanoyl)dihydrolipoyllysine => 3-Methylbutanoyl-CoA + Enzyme N6-(dihydrolipoyl)lysine. Reaction R04097. No gene is listed for this step.
Step 4: Enzyme N6-(dihydrolipoyl)lysine => Enzyme N6-(lipoyl)lysine. Enzyme N6-(dihydrolipoyl)lysine + NAD+ <=> Enzyme N6-(lipoyl)lysine + NADH + H+ (R07618, EC 1.8.1.4). Catalysed by dihydrolipoyl dehydrogenase: JHW45_05455, lpdA (JHW45_06695), lpdA (JHW45_07295), lpdA (JHW45_09590).
Step 5: From the product of step 3: 3-Methylbutanoyl-CoA => 3-Methylcrotonyl-CoA. 3-Methylbutanoyl-CoA + FAD <=> 3-Methylcrotonyl-CoA + FADH2 (R04095, EC 1.3.8.4, 1.3.8.7). Catalysed by acyl-CoA dehydrogenase: JHW45_16495, JHW45_17445, JHW45_01405; isovaleryl-CoA dehydrogenase: JHW45_05565.
Step 6: 3-Methylcrotonyl-CoA => 3-Methylglutaconyl-CoA. ATP + 3-Methylcrotonyl-CoA + HCO3- <=> ADP + Orthophosphate + 3-Methylglutaconyl-CoA (R04138, EC 6.4.1.4). Catalysed by 3-methylcrotonyl-CoA carboxylase alpha subunit: JHW45_05590; 3-methylcrotonyl-CoA carboxylase beta subunit: JHW45_05580.
Step 7: 3-Methylglutaconyl-CoA <=> (S)-3-Hydroxy-3-methylglutaryl-CoA. (S)-3-Hydroxy-3-methylglutaryl-CoA <=> 3-Methylglutaconyl-CoA + H2O (R02085, EC 4.2.1.18). Catalysed by methylglutaconyl-CoA hydratase: JHW45_05600.
Step 8: (S)-3-Hydroxy-3-methylglutaryl-CoA => Acetoacetate. (S)-3-Hydroxy-3-methylglutaryl-CoA <=> Acetyl-CoA + Acetoacetate (R01360, EC 4.1.3.4). Catalysed by hydroxymethylglutaryl-CoA lyase: JHW45_05595, JHW45_02350.

Further reactions:
  L-Leucine <=> 4-Methyl-2-oxopentanoate. L-Leucine + H2O + NAD+ <=> 4-Methyl-2-oxopentanoate + Ammonia + NADH + H+ (R01088, EC 1.4.1.9). Catalysed by leucine dehydrogenase: JHW45_09390.
  (S)-2-Methylbutanoyl-CoA => 2-Methylbut-2-enoyl-CoA. (S)-2-Methylbutanoyl-CoA + Acceptor <=> 2-Methylbut-2-enoyl-CoA + Reduced acceptor (R03172, EC 1.3.8.7). Catalysed by acyl-CoA dehydrogenase: JHW45_16495, JHW45_17445, JHW45_01405.
  2-Methylbut-2-enoyl-CoA => (2S,3S)-3-Hydroxy-2-methylbutanoyl-CoA. (2S,3S)-3-Hydroxy-2-methylbutanoyl-CoA <=> 2-Methylbut-2-enoyl-CoA + H2O (R04204, EC 4.2.1.17). Catalysed by 3-hydroxyacyl-CoA dehydrogenase / enoyl-CoA hydratase / 3-hydroxybutyryl-CoA epimerase: JHW45_12940, JHW45_16755.
  (2S,3S)-3-Hydroxy-2-methylbutanoyl-CoA <=> 2-Methylacetoacetyl-CoA. (2S,3S)-3-Hydroxy-2-methylbutanoyl-CoA + NAD+ <=> 2-Methylacetoacetyl-CoA + NADH + H+ (R04203, EC 1.1.1.35). Catalysed by 3-hydroxyacyl-CoA dehydrogenase / enoyl-CoA hydratase / 3-hydroxybutyryl-CoA epimerase: JHW45_12940, JHW45_16755.
  Acetyl-CoA <=> Acetoacetyl-CoA. 2 Acetyl-CoA <=> CoA + Acetoacetyl-CoA (R00238, EC 2.3.1.9). Catalysed by acetyl-CoA C-acetyltransferase: JHW45_06715, JHW45_07820, JHW45_12935, JHW45_16760, JHW45_17560, JHW45_00690, JHW45_02180, JHW45_03270.
  2-Methylpropanoyl-CoA => 2-Methylprop-2-enoyl-CoA. 2-Methylpropanoyl-CoA + Acceptor <=> 2-Methylprop-2-enoyl-CoA + Reduced acceptor (R02661, EC 1.3.8.7). Catalysed by acyl-CoA dehydrogenase: JHW45_16495, JHW45_17445, JHW45_01405.
  2-Methylprop-2-enoyl-CoA => (S)-3-Hydroxyisobutyryl-CoA. 2-Methylprop-2-enoyl-CoA + H2O <=> (S)-3-Hydroxyisobutyryl-CoA (R04224, EC 4.2.1.17). Catalysed by 3-hydroxyacyl-CoA dehydrogenase / enoyl-CoA hydratase / 3-hydroxybutyryl-CoA epimerase: JHW45_12940, JHW45_16755.
  (S)-3-Hydroxyisobutyrate <=> (S)-Methylmalonate semialdehyde. (S)-3-Hydroxyisobutyrate + NAD+ <=> (S)-Methylmalonate semialdehyde + NADH + H+ (R05066, EC 1.1.1.31). Catalysed by 3-hydroxyisobutyrate dehydrogenase: JHW45_09575, mmsB (JHW45_05250).
  (S)-Methylmalonate semialdehyde => Methylmalonate. (S)-Methylmalonate semialdehyde + NAD+ + H2O <=> Methylmalonate + NADH + H+ (R03869, EC 1.2.1.3). Catalysed by aldehyde dehydrogenase (NAD+): JHW45_10330, JHW45_13320, JHW45_14415.
  Methylmalonate => (R)-Methylmalonyl-CoA. Methylmalonate + CoA + ATP <=> (R)-Methylmalonyl-CoA + AMP + Diphosphate (R03383, EC 6.2.1.-). Catalysed by malonyl-CoA/methylmalonyl-CoA synthetase: JHW45_16880.
  3-Methylcrotonyl-CoA <=> 3-Hydroxyisovaleryl-CoA. 3-Hydroxyisovaleryl-CoA <=> 3-Methylcrotonyl-CoA + H2O (R04137, EC 4.2.1.17). Catalysed by 3-hydroxyacyl-CoA dehydrogenase / enoyl-CoA hydratase / 3-hydroxybutyryl-CoA epimerase: JHW45_12940, JHW45_16755.
  Acetoacetate <=> Acetoacetyl-CoA. Succinyl-CoA + Acetoacetate <=> Succinate + Acetoacetyl-CoA (R00410, EC 2.8.3.5). Catalysed by 3-oxoacid CoA-transferase subunit A: JHW45_04505; 3-oxoacid CoA-transferase subunit B: JHW45_04500.
  L-Valine <=> 3-Methyl-2-oxobutanoic acid. L-Valine + 2-Oxoglutarate <=> 3-Methyl-2-oxobutanoic acid + L-Glutamate (R01214, EC 2.6.1.42). Catalysed by branched-chain amino acid aminotransferase: JHW45_08125, JHW45_10285, JHW45_16415.
  L-Valine <=> 3-Methyl-2-oxobutanoic acid. L-Valine + H2O + NAD+ <=> 3-Methyl-2-oxobutanoic acid + Ammonia + NADH + H+ (R01434, EC 1.4.1.9). Catalysed by leucine dehydrogenase: JHW45_09390.
  2-Methyl-3-oxopropanoate => Propanoyl-CoA. 2-Methyl-3-oxopropanoate + CoA + NAD+ <=> Propanoyl-CoA + CO2 + NADH + H+ (R00922, EC 1.2.1.27). Catalysed by malonate-semialdehyde dehydrogenase (acetylating) / methylmalonate-semialdehyde dehydrogenase: JHW45_05270.
  L-Isoleucine <=> (S)-3-Methyl-2-oxopentanoic acid. L-Isoleucine + 2-Oxoglutarate <=> (S)-3-Methyl-2-oxopentanoic acid + L-Glutamate (R02199, EC 2.6.1.42). Catalysed by branched-chain amino acid aminotransferase: JHW45_08125, JHW45_10285, JHW45_16415.
  L-3-Aminoisobutanoate <=> (S)-Methylmalonate semialdehyde. L-Alanine + (S)-Methylmalonate semialdehyde <=> Pyruvate + L-3-Aminoisobutanoate (R04187, EC 2.6.1.18). Catalysed by beta-alanine--pyruvate transaminase: JHW45_09340.

Modules complete in this genome:
  Propanoyl-CoA metabolism, propanoyl-CoA => succinyl-CoA (M00741)
